# Cytoskeleton organisation > actin and tubulin folding > CCT chaperonin folding complex > subunit theta (CCT8)

Organism: Malus domestica
Source: MapMan bin assignment (PLAZA 5.0)

Genes assigned to this bin (3):
- MD09G1235600
- MD17G1264300
- MD17G1264600

Identifier: 20.3.1.8
Parent bin: Cytoskeleton organisation > actin and tubulin folding > CCT chaperonin folding complex
